One subsystem of EMBL GEMs Paenibacillus curdlanolyticus YK9, a genome-scale metabolic model of Paenibacillus curdlanolyticus YK9: 8 reactions and 4 genes.
The model file names no subsystems; reactions are grouped by the subsystem or pathway that their identifiers have in BiGG, VMH, KEGG or MetaCyc, so a group may be only a fragment of its pathway.

- N-Acetyl-D-mannosamine + H2O + Phosphoenolpyruvate => N-Acetylneuraminate + Phosphate in the cytosol. N-Acetylneuraminate pyruvate-lyase (EC 2.5.1.56), no gene assigned.
- H2O + Two linked disacharide pentapeptide and tripeptide murein units (uncrosslinked, middle of chain) => D-Alanine + Two linked disacharide tetrapeptide and tripeptide murein units (uncrosslinked, middle of chain) in the periplasm. Murein D,D-carboxypeptidase (murein5p3p) (periplasm) (EC 3.4.16.4), encoded by WP_006038100.1.
- 2 Undecaprenyl-diphospho-N-acetylmuramoyl-(N-acetylglucosamine)-L-ala-D-glu-meso-2,6-diaminopimeloyl-D-ala-D-ala [cytosol] => 2 H+ [cytosol] + 2 Undecaprenyl diphosphate [cytosol] + Two linked disacharide pentapeptide murein units (uncrosslinked, middle of chain) [periplasm]. Murein polymerizing transglycosylase, encoded by WP_006036342.1 or WP_006039638.1.
- Two linked disacharide pentapeptide murein units (uncrosslinked, middle of chain) => D-Alanine + Two disacharide linked murein units, pentapeptide crosslinked tetrapeptide (A2pm->D-ala) (middle of chain) in the periplasm. Murein crosslinking transpeptidase 1A:(A2pm->D-ala) (periplasm), encoded by WP_006040498.1.
- H2O + Two disacharide linked murein units, pentapeptide crosslinked tetrapeptide (A2pm->D-ala) (middle of chain) => D-Alanine + Two disacharide linked murein units, tetrapeptide corsslinked tetrapeptide (A2pm->D-ala) (middle of chain) in the periplasm. Murein D,D-carboxypeptidase (murein5px4p) (periplasm) (EC 3.4.16.4), encoded by WP_006038100.1.
- Two linked disacharide pentapeptide murein units (uncrosslinked, middle of chain) => D-Alanyl-D-alanine + Two disacharide linked murein units, pentapeptide corsslinked tripeptide (A2pm->A2pm) (middle of chain) in the periplasm. Murein crosslinking transpeptidase 1B:(A2pm->A2pm) (periplasm), encoded by WP_006040498.1.
- H2O + Two linked disacharide pentapeptide murein units (uncrosslinked, middle of chain) => D-Alanine + Two linked disacharide pentapeptide and tetrapeptide murein units (uncrosslinked, middle of chain) in the periplasm. Murein D,D-carboxypeptidase (murein5p5p) (periplasm) (EC 3.4.16.4), encoded by WP_006038100.1.
- H2O + Two linked disacharide pentapeptide and tetrapeptide murein units (uncrosslinked, middle of chain) => D-Alanine + Two linked disacharide tetrapeptide murein units (uncrosslinked, middle of chain) in the periplasm. Murein D,D-carboxypeptidase (murein5p4p) (periplasm) (EC 3.4.16.4), encoded by WP_006038100.1.

Genes: WP_006040498.1, WP_006038100.1, WP_006036342.1, WP_006039638.1

Subsystem: Murein Biosynthesis